# Glycerolipid metabolism - Ligilactobacillus salivarius CECT 5713
KEGG pathway lsi00561
Organism: Ligilactobacillus salivarius CECT 5713 (Prokaryotes > Bacteria > Bacilli > Ligilactobacillus)
Genes are placed on KEGG's reference pathway by orthology. The organism may not use every step.
Class: Metabolism > Lipid metabolism

Reactions
* 1-Acyl-sn-glycerol 3-phosphate => Phosphatidate. Phosphatidate + CoA <=> 1-Acyl-sn-glycerol 3-phosphate + Acyl-CoA (R02241, EC 2.3.1.51). Catalysed by 1-acyl-sn-glycerol-3-phosphate acyltransferase: plsC (HN6_00466).
* Glycerol => sn-Glycerol 3-phosphate. ATP + Glycerol <=> ADP + sn-Glycerol 3-phosphate (R00847, EC 2.7.1.30). Catalysed by glycerol kinase: glpK (HN6_00092).
* Acyl phosphate + sn-Glycerol 3-phosphate => 1-Acyl-sn-glycerol 3-phosphate. Acyl phosphate + sn-Glycerol 3-phosphate <=> 1-Acyl-sn-glycerol 3-phosphate + Orthophosphate (R12241, EC 2.3.1.275). Catalysed by acyl phosphate:glycerol-3-phosphate acyltransferase: HN6_00719.
* 1,2-Diacyl-sn-glycerol => Phosphatidate. ATP + 1,2-Diacyl-sn-glycerol <=> ADP + Phosphatidate (R02240, EC 2.7.1.107). Catalysed by diacylglycerol kinase (ATP): HN6_01120.
* Diglucosyldiacylglycerol => Glycerophosphoglycoglycerolipid. Phosphatidylglycerol + Diglucosyldiacylglycerol <=> 1,2-Diacyl-sn-glycerol + Glycerophosphoglycoglycerolipid (R05081, EC 2.7.8.20). Catalysed by lipoteichoic acid synthase: HN6_00326, HN6_00432.
* Digalactosyl-diacylglycerol => 1,2-Diacyl-3-beta-D-galactosyl-sn-glycerol. Digalactosyl-diacylglycerol + H2O <=> 1,2-Diacyl-3-beta-D-galactosyl-sn-glycerol + D-Galactose (R04470, EC 3.2.1.22). Catalysed by alpha-galactosidase: HN6_00319, galA (HN6_00834).
* 1,2-Diacyl-sn-glycerol => 1,2-Diacyl-3-alpha-D-glucosyl-sn-glycerol. UDP-glucose + 1,2-Diacyl-sn-glycerol <=> UDP + 1,2-Diacyl-3-alpha-D-glucosyl-sn-glycerol (R10850, EC 2.4.1.337). Catalysed by 1,2-diacylglycerol 3-alpha-glucosyltransferase: rfaG (HN6_00323).
* alpha-Kojibiosyldiacylglycerol => Glycerophosphoglycoglycerolipid. Phosphatidylglycerol + alpha-Kojibiosyldiacylglycerol <=> 1,2-Diacyl-sn-glycerol + Glycerophosphoglycoglycerolipid (R10849, EC 2.7.8.20). Catalysed by lipoteichoic acid synthase: HN6_00326, HN6_00432.
* Glycerone => Glycerone phosphate. Phosphoenolpyruvate + Glycerone <=> Pyruvate + Glycerone phosphate (R01012, EC 2.7.1.121). Catalysed by phosphoenolpyruvate---glycerone phosphotransferase subunit DhaK: dAK (HN6_01371); phosphoenolpyruvate---glycerone phosphotransferase subunit DhaL: dAK (HN6_01370).
* D-Glycerate => 2-Phospho-D-glycerate. D-Glycerate + ATP <=> 2-Phospho-D-glycerate + ADP (R08572, EC 2.7.1.165). Catalysed by glycerate 2-kinase: HN6_01427.
* Acyl-[acyl-carrier protein] => Acyl phosphate. Acyl-[acyl-carrier protein] + Orthophosphate <=> Acyl phosphate + Acyl-carrier protein (R12240, EC 2.3.1.274). Catalysed by phosphate acyltransferase: plsX (HN6_00553).

Compounds on the reference map, across all species
UDP-glucose; Acyl-CoA; sn-Glycerol 3-phosphate; D-Glucose 1-phosphate; Glycerone phosphate; Glycerol; Fatty acid; Acyl-[acyl-carrier protein]; Glycerone; 3-Phospho-D-glycerate; D-Glycerate; Phosphatidate; Triacylglycerol; D-Glyceraldehyde; 2-Phospho-D-glycerate; 1,2-Diacyl-sn-glycerol; 1-Acyl-sn-glycerol 3-phosphate; 3-Hydroxypropanal; 1-Acylglycerol; Acyl phosphate; Propane-1,3-diol; 1,2-Diacyl-3-beta-D-galactosyl-sn-glycerol; 3-D-Glucosyl-1,2-diacylglycerol; 2-Acyl-3-O-(beta-D-galactosyl)-sn-glycerol; 1,2-Diacyl-3-[3-(alpha-D-N-acetylneuraminyl)-beta-D-galactosyl]-sn-glycerol; 3-beta-D-Galactosyl-sn-glycerol; Digalactosyl-diacylglycerol; Acyl1-monogalactosyl-diacylglycerol; Diglucosyldiacylglycerol; Glycerophosphoglycoglycerolipid; Lipoteichoic acid; 1,2-Diacyl-3-alpha-D-glucosyl-sn-glycerol; alpha-Kojibiosyldiacylglycerol; UDP-6-sulfoquinovose; Sulfoquinovosyldiacylglycerol; Glycerophosphoglycoglycerolipid; Lipoteichoic acid; 1,2-Diacyl-3-O-[beta-D-galactosyl-(1->6)-beta-D-galactosyl]-sn-glycerol

Related pathways
* Glycolysis / Gluconeogenesis; Glycerophospholipid metabolism
